Organism: Mycolicibacterium mucogenicum DSM 44124. Proteins placed by automatic annotation (unreviewed entries).

Sub-pathway: AMP from ADP
Step 1 of 1: adenylate kinase (EC 2.7.4.3). Genes: adk (C1S78_022745, A0A8E4R5Q4)
  AMP + ATP = 2 ADP [RHEA:12973]

Sub-pathway: AMP from adenine
Step 1 of 1: adenine phosphoribosyltransferase (EC 2.4.2.7). Genes: apt (C1S78_012620, A0A8E4RCN5)
  AMP + diphosphate = 5-phospho-alpha-D-ribose 1-diphosphate + adenine [RHEA:16609]

Pathway: AMP biosynthesis via salvage pathway (purine metabolism) in Mycolicibacterium mucogenicum DSM 44124.
